Phenylacetate degradation in Marinobacter lutaoensis

Class: Aromatic compound metabolism. Proteins placed by automatic annotation (unreviewed entries).

Member: phenylacetate--CoA ligase (EC 6.2.1.30). Genes: BTO32_13505 (A0A1V2DPZ1)
  2-phenylacetate + ATP + CoA = phenylacetyl-CoA + AMP + diphosphate [RHEA:20956]
